# Biosynthesis of various plant secondary metabolites - Methanocaldococcus infernus
KEGG pathway mif00999
Organism: Methanocaldococcus infernus (Prokaryotes > Archaea > Methanobacteriota > Methanocaldococcus)
The steps and any description are KEGG's general ones. This genome's genes are matched to them by orthology.
Class: Metabolism > Biosynthesis of other secondary metabolites

Reactions:
L-Methionine => S-Adenosyl-L-methionine. Orthophosphate + Diphosphate + S-Adenosyl-L-methionine <=> ATP + L-Methionine + H2O (R00177, EC 2.5.1.6). Catalysed by S-adenosylmethionine synthetase: Metin_1164.
3-Dehydroshikimate => 3,5-Dehydroshikimate. 3-Dehydroshikimate + NADP+ <=> 3,5-Dehydroshikimate + NADPH + H+ (R12885, EC 1.1.1.25). Catalysed by shikimate dehydrogenase: Metin_0656.
